Protoporphyrin-IX biosynthesis in Mystacornis crossleyi

Class: Porphyrin-containing compound metabolism. Proteins placed by automatic annotation (unreviewed entries).

Sub-pathway: coproporphyrinogen-III from 5-aminolevulinate
Step 1 of 4: porphobilinogen synthase (EC 4.2.1.24). Genes: Alad (MYSCRO_R05569, A0A7L2SV64)
  2 5-aminolevulinate = porphobilinogen + 2 H2O + H(+) [RHEA:24064]

Sub-pathway: protoporphyrinogen-IX from coproporphyrinogen-III (O2 route)
Step 1 of 1: coproporphyrinogen oxidase (EC 1.3.3.3). Genes: Cpox (MYSCRO_R04909, A0A7L2SED4)
  coproporphyrinogen III + O2 + 2 H(+) = protoporphyrinogen IX + 2 CO2 + 2 H2O [RHEA:18257]
